Glycerophospholipid metabolism in Desulfacinum hydrothermale DSM 13146
Subsystem of EMBL GEMs Desulfacinum hydrothermale DSM 13146, a genome-scale metabolic model of Desulfacinum hydrothermale DSM 13146. It holds 133 reactions and 16 genes.
The model file names no subsystems; reactions are grouped by the subsystem or pathway that their identifiers have in BiGG, VMH, KEGG or MetaCyc, so a group may be only a fragment of its pathway.

- Dodecanoyl-ACP (n-C12:0ACP) + H+ + Phosphate => Acyl carrier protein + Dodecanoly-phosphate (n-C12:0) in the cytosol. Acyl-(acyl carrier protein):phosphate acyltransferase (C12:0), encoded by WP_084056367.1.
- Dodecanoly-phosphate (n-C12:0) + H2O => Dodecanoate (n-C12:0) + 2 H+ + Phosphate in the cytosol. Acylphosphatase (C12:0), encoded by WP_084057180.1.
- 2-Acyl-sn-glycero-3-phosphoethanolamine (n-C12:0) + ATP + Dodecanoate (n-C12:0) => AMP + Phosphatidylethanolamine (didodecanoyl, n-C12:0) + Diphosphate in the cytosol. 2-acyl-glycerophospho-ethanolamine acyltransferase (n-C12:0), encoded by WP_084055612.1.
- 2-Acyl-sn-glycero-3-phosphoglycerol (n-C12:0) + ATP + Dodecanoate (n-C12:0) => AMP + Phosphatidylglycerol (didodecanoyl, n-C12:0) + Diphosphate in the cytosol. 2-acyl-glycerophospho-glycerol acyltransferase (n-C12:0), encoded by WP_084055612.1.
- H+ + Myristoyl-ACP (n-C14:0ACP) + Phosphate => Acyl carrier protein + Tetradecanoyl-phosphate (n-C14:0) in the cytosol. Acyl-(acyl carrier protein):phosphate acyltransferase (C14:0), encoded by WP_084056367.1.
- H2O + Tetradecanoyl-phosphate (n-C14:0) => 2 H+ + Phosphate + Tetradecanoate (n-C14:0) in the cytosol. Acylphosphatase (C14:0), encoded by WP_084057180.1.
- 2-Acyl-sn-glycero-3-phosphoethanolamine (n-C14:0) + ATP + Tetradecanoate (n-C14:0) => AMP + Phosphatidylethanolamine (ditetradecanoyl, n-C14:0) + Diphosphate in the cytosol. 2-acyl-glycerophospho-ethanolamine acyltransferase (n-C14:0), encoded by WP_084055612.1.
- 2-Acyl-sn-glycero-3-phosphoglycerol (n-C14:0) + ATP + Tetradecanoate (n-C14:0) => AMP + Phosphatidylglycerol (ditetradecanoyl, n-C14:0) + Diphosphate in the cytosol. 2-acyl-glycerophospho-glycerol acyltransferase (n-C14:0), encoded by WP_084055612.1.
- H+ + Phosphate + Cis-tetradec-7-enoyl-[acyl-carrier protein] (n-C14:1) => Acyl carrier protein + Tetradecanoyl-phosphate (n-C14:1) in the cytosol. Acyl-(acyl carrier protein):phosphate acyltransferase (C14:1), encoded by WP_084056367.1.
- H2O + Tetradecanoyl-phosphate (n-C14:1) => 2 H+ + Phosphate + Tetradecenoate (n-C14:1) in the cytosol. Acylphosphatase (C14:1), encoded by WP_084057180.1.
- 2-Acyl-sn-glycero-3-phosphoethanolamine (n-C14:1) + ATP + Tetradecenoate (n-C14:1) => AMP + Phosphatidylethanolamine (ditetradec-7-enoyl, n-C14:1) + Diphosphate in the cytosol. 2-acyl-glycerophospho-ethanolamine acyltransferase (n-C14:1), encoded by WP_084055612.1.
- 2-Acyl-sn-glycero-3-phosphoglycerol (n-C14:1) + ATP + Tetradecenoate (n-C14:1) => AMP + Phosphatidylglycerol (ditetradec-7-enoyl, n-C14:1) + Diphosphate in the cytosol. 2-acyl-glycerophospho-glycerol acyltransferase (n-C14:1), encoded by WP_084055612.1.
- H+ + Palmitoyl-ACP (n-C16:0ACP) + Phosphate => Acyl carrier protein + Hexadecanoyl-phosphate (n-C16:0) in the cytosol. Acyl-(acyl carrier protein):phosphate acyltransferase (C16:0), encoded by WP_084056367.1.
- H2O + Hexadecanoyl-phosphate (n-C16:0) => 2 H+ + Hexadecanoate (n-C16:0) + Phosphate in the cytosol. Acylphosphatase (C16:0), encoded by WP_084057180.1.
- 2-Acyl-sn-glycero-3-phosphoethanolamine (n-C16:0) + ATP + Hexadecanoate (n-C16:0) => AMP + Phosphatidylethanolamine (dihexadecanoyl, n-C16:0) + Diphosphate in the cytosol. 2-acyl-glycerophospho-ethanolamine acyltransferase (n-C16:0) (EC 2.3.1.40), encoded by WP_084055612.1.
- 2-Acyl-sn-glycero-3-phosphoglycerol (n-C16:0) + ATP + Hexadecanoate (n-C16:0) => AMP + Phosphatidylglycerol (dihexadecanoyl, n-C16:0) + Diphosphate in the cytosol. 2-acyl-glycerophospho-glycerol acyltransferase (n-C16:0), encoded by WP_084055612.1.
- H+ + Cis-hexadec-9-enoyl-[acyl-carrier protein] (n-C16:1) + Phosphate => Acyl carrier protein + Hexadecanoyl-phosphate (n-C16:1) in the cytosol. Acyl-(acyl carrier protein):phosphate acyltransferase (C16:1), encoded by WP_084056367.1.
- H2O + Hexadecanoyl-phosphate (n-C16:1) => 2 H+ + Hexadecenoate (n-C16:1) + Phosphate in the cytosol. Acylphosphatase (C16:1), encoded by WP_084057180.1.
- H+ + Octadecanoyl-ACP (n-C18:0ACP) + Phosphate => Acyl carrier protein + Octadecanoyl-phosphate (n-C18:0) in the cytosol. Acyl-(acyl carrier protein):phosphate acyltransferase (C18:0), encoded by WP_084056367.1.
- H2O + Octadecanoyl-phosphate (n-C18:0) => 2 H+ + Octadecanoate (n-C18:0) + Phosphate in the cytosol. Acylphosphatase (C18:0), encoded by WP_084057180.1.
- 2-Acyl-sn-glycero-3-phosphoethanolamine (n-C18:0) + ATP + Octadecanoate (n-C18:0) => AMP + Phosphatidylethanolamine (dioctadecanoyl, n-C18:0) + Diphosphate in the cytosol. 2-acyl-glycerophospho-ethanolamine acyltransferase (n-C18:0) (EC 2.3.1.40), encoded by WP_084055612.1.
- 2-Acyl-sn-glycero-3-phosphoglycerol (n-C18:0) + ATP + Octadecanoate (n-C18:0) => AMP + Phosphatidylglycerol (dioctadecanoyl, n-C18:0) + Diphosphate in the cytosol. 2-acyl-glycerophospho-glycerol acyltransferase (n-C18:0), encoded by WP_084055612.1.
- H+ + Cis-octadec-11-enoyl-[acyl-carrier protein] (n-C18:1) + Phosphate => Acyl carrier protein + Octadecanoyl-phosphate (n-C18:1) in the cytosol. Acyl-(acyl carrier protein):phosphate acyltransferase (C18:1), encoded by WP_084056367.1.
- H2O + Octadecanoyl-phosphate (n-C18:1) => 2 H+ + Octadecenoate (n-C18:1) + Phosphate in the cytosol. Acylphosphatase (C18:1), encoded by WP_084057180.1.
- 2-Acyl-sn-glycero-3-phosphoethanolamine (n-C18:1) + ATP + Octadecenoate (n-C18:1) => AMP + Phosphatidylethanolamine (dioctadec-11-enoyl, n-C18:1) + Diphosphate in the cytosol. 2-acyl-glycerophospho-ethanolamine acyltransferase (n-C18:1), encoded by WP_084055612.1.
- 2-Acyl-sn-glycero-3-phosphoglycerol (n-C18:1) + ATP + Octadecenoate (n-C18:1) => AMP + Phosphatidylglycerol (dioctadec-11-enoyl, n-C18:1) + Diphosphate in the cytosol. 2-acyl-glycerophospho-glycerol acyltransferase (n-C18:1), encoded by WP_084055612.1.
- 2-Acyl-sn-glycero-3-phosphoethanolamine (n-C12:0) + H2O => Dodecanoate (n-C12:0) + Sn-Glycero-3-phosphoethanolamine + H+ in the cytosol. Lysophospholipase L2 (2-acylglycerophosphoethanolamine, n-C12:0), no gene assigned.
- Sn-Glycero-3-phosphoethanolamine + H2O => Ethanolamine + Glycerol 3-phosphate + H+ in the cytosol. Glycerophosphodiester phosphodiesterase (Glycerophosphoethanolamine) (EC 3.1.4.46), encoded by WP_084057266.1.
- Dodecanoyl-ACP (n-C12:0ACP) + Glycerol 3-phosphate => 1-dodecanoyl-sn-glycerol 3-phosphate + Acyl carrier protein in the cytosol. Glycerol-3-phosphate acyltransferase (C12:0) (EC 2.3.1.15), encoded by WP_084056726.1 or (WP_084056726.1 and WP_084056826.1).
- 1-dodecanoyl-sn-glycerol 3-phosphate + Dodecanoyl-ACP (n-C12:0ACP) => Acyl carrier protein + 1,2-didodecanoyl-sn-glycerol 3-phosphate in the cytosol. 1-tetradecanoyl-sn-glycerol 3-phosphate O-acyltransferase (n-C12:0) (EC 2.3.1.51), encoded by WP_084055612.1 or WP_084057759.1.
- CTP + H+ + 1,2-didodecanoyl-sn-glycerol 3-phosphate => CDP-1,2-didodecanoylglycerol + Diphosphate in the cytosol. CDP-diacylglycerol synthetase (n-C12:0) (EC 2.7.7.41), encoded by WP_084056689.1 or WP_084057950.1.
- CDP-1,2-didodecanoylglycerol + Glycerol 3-phosphate => CMP + H+ + Phosphatidylglycerophosphate (didodecanoyl, n-C12:0) in the cytosol. Phosphatidylglycerol synthase (n-C12:0) (EC 2.7.8.5), encoded by WP_084056590.1 or WP_084058901.1.
- H2O + Phosphatidylglycerophosphate (didodecanoyl, n-C12:0) => Phosphatidylglycerol (didodecanoyl, n-C12:0) + Phosphate in the cytosol. Phosphatidylglycerol phosphate phosphatase (n-C14:0) (EC 3.1.3.27), encoded by WP_084057503.1.
- CDP-1,2-didodecanoylglycerol + L-Serine => CMP + H+ + Phosphatidylserine (didodecanoyl, n-C12:0) in the cytosol. Phosphatidylserine syntase (n-C12:0) (EC 2.7.8.8), encoded by WP_084057658.1.
- H+ + Phosphatidylserine (didodecanoyl, n-C12:0) => CO2 + Phosphatidylethanolamine (didodecanoyl, n-C12:0) in the cytosol. Phosphatidylserine decarboxylase (n-C12:0) (EC 4.1.1.65), encoded by WP_084057657.1.
- Glycerol 3-phosphate + Myristoyl-ACP (n-C14:0ACP) => 1-tetradecanoyl-sn-glycerol 3-phosphate + Acyl carrier protein in the cytosol. Glycerol-3-phosphate acyltransferase (C14:0) (EC 2.3.1.15), encoded by WP_084056726.1 or (WP_084056726.1 and WP_084056826.1).
- 1-tetradecanoyl-sn-glycerol 3-phosphate + Myristoyl-ACP (n-C14:0ACP) => Acyl carrier protein + 1,2-ditetradecanoyl-sn-glycerol 3-phosphate in the cytosol. 1-tetradecanoyl-sn-glycerol 3-phosphate O-acyltransferase (n-C14:0) (EC 2.3.1.51), encoded by WP_084055612.1 or WP_084057759.1.
- CTP + H+ + 1,2-ditetradecanoyl-sn-glycerol 3-phosphate => CDP-1,2-ditetradecanoylglycerol + Diphosphate in the cytosol. CDP-diacylglycerol synthetase (n-C14:0) (EC 2.7.7.41), encoded by WP_084056689.1 or WP_084057950.1.
- CDP-1,2-ditetradecanoylglycerol + Glycerol 3-phosphate => CMP + H+ + Phosphatidylglycerophosphate (ditetradecanoyl, n-C14:0) in the cytosol. Phosphatidylglycerol synthase (n-C14:0), encoded by WP_084056590.1 or WP_084058901.1.
- H2O + Phosphatidylglycerophosphate (ditetradecanoyl, n-C14:0) => Phosphatidylglycerol (ditetradecanoyl, n-C14:0) + Phosphate in the cytosol. Phosphatidylglycerol phosphate phosphatase (n-C14:0), encoded by WP_084057503.1.
- CDP-1,2-ditetradecanoylglycerol + L-Serine => CMP + H+ + Phosphatidylserine (ditetradecanoyl, n-C14:0) in the cytosol. Phosphatidylserine syntase (n-C14:0), encoded by WP_084057658.1.
- H+ + Phosphatidylserine (ditetradecanoyl, n-C14:0) => CO2 + Phosphatidylethanolamine (ditetradecanoyl, n-C14:0) in the cytosol. Phosphatidylserine decarboxylase (n-C14:0), encoded by WP_084057657.1.
- Glycerol 3-phosphate + Cis-tetradec-7-enoyl-[acyl-carrier protein] (n-C14:1) => 1-tetradec-7-enoyl-sn-glycerol 3-phosphate + Acyl carrier protein in the cytosol. Glycerol-3-phosphate acyltransferase (C14:1) (EC 2.3.1.15), encoded by WP_084056726.1 or (WP_084056726.1 and WP_084056826.1).
- 1-tetradec-7-enoyl-sn-glycerol 3-phosphate + Cis-tetradec-7-enoyl-[acyl-carrier protein] (n-C14:1) => Acyl carrier protein + 1,2-ditetradec-7-enoyl-sn-glycerol 3-phosphate in the cytosol. 1-tetradec-7-enoyl-sn-glycerol 3-phosphate O-acyltransferase (n-C14:1) (EC 2.3.1.51), encoded by WP_084055612.1 or WP_084057759.1.
- CTP + H+ + 1,2-ditetradec-7-enoyl-sn-glycerol 3-phosphate => CDP-1,2-ditetradec-7-enoylglycerol + Diphosphate in the cytosol. CDP-diacylglycerol synthetase (n-C14:1) (EC 2.7.7.41), encoded by WP_084057950.1.
- CDP-1,2-ditetradec-7-enoylglycerol + Glycerol 3-phosphate => CMP + H+ + Phosphatidylglycerophosphate (ditetradec-7-enoyl, n-C14:1) in the cytosol. Phosphatidylglycerol synthase (n-C14:1), encoded by WP_084056590.1 or WP_084058901.1.
- H2O + Phosphatidylglycerophosphate (ditetradec-7-enoyl, n-C14:1) => Phosphatidylglycerol (ditetradec-7-enoyl, n-C14:1) + Phosphate in the cytosol. Phosphatidylglycerol phosphate phosphatase (n-C14:1), encoded by WP_084057503.1.
- CDP-1,2-ditetradec-7-enoylglycerol + L-Serine => CMP + H+ + Phosphatidylserine (ditetradec-7-enoyl, n-C14:1) in the cytosol. Phosphatidylserine syntase (n-C14:1), encoded by WP_084057658.1.
- H+ + Phosphatidylserine (ditetradec-7-enoyl, n-C14:1) => CO2 + Phosphatidylethanolamine (ditetradec-7-enoyl, n-C14:1) in the cytosol. Phosphatidylserine decarboxylase (n-C14:1), encoded by WP_084057657.1.
- Glycerol 3-phosphate + Palmitoyl-ACP (n-C16:0ACP) => 1-hexadecanoyl-sn-glycerol 3-phosphate + Acyl carrier protein in the cytosol. Glycerol-3-phosphate acyltransferase (C16:0) (EC 2.3.1.15), encoded by WP_084056726.1 or (WP_084056726.1 and WP_084056826.1).
- 1-hexadecanoyl-sn-glycerol 3-phosphate + Palmitoyl-ACP (n-C16:0ACP) => Acyl carrier protein + 1,2-dihexadecanoyl-sn-glycerol 3-phosphate in the cytosol. 1-hexadecanoyl-sn-glycerol 3-phosphate O-acyltransferase (n-C16:0) (EC 2.3.1.51), encoded by WP_084055612.1 or WP_084057759.1.
- CTP + H+ + 1,2-dihexadecanoyl-sn-glycerol 3-phosphate => CDP-1,2-dihexadecanoylglycerol + Diphosphate in the cytosol. CDP-diacylglycerol synthetase (n-C16:0) (EC 2.7.7.41), encoded by WP_084056689.1 or WP_084057950.1.
- CDP-1,2-dihexadecanoylglycerol + Glycerol 3-phosphate => CMP + H+ + Phosphatidylglycerophosphate (dihexadecanoyl, n-C16:0) in the cytosol. Phosphatidylglycerol synthase (n-C16:0) (EC 2.7.8.5), encoded by WP_084056590.1 or WP_084058901.1.
- H2O + Phosphatidylglycerophosphate (dihexadecanoyl, n-C16:0) => Phosphatidylglycerol (dihexadecanoyl, n-C16:0) + Phosphate in the cytosol. Phosphatidylglycerol phosphate phosphatase (n-C16:0) (EC 3.1.3.27), encoded by WP_084057503.1.
- CDP-1,2-dihexadecanoylglycerol + L-Serine => CMP + H+ + Phosphatidylserine (dihexadecanoyl, n-C16:0) in the cytosol. Phosphatidylserine syntase (n-C16:0) (EC 2.7.8.8), encoded by WP_084057658.1.
- H+ + Phosphatidylserine (dihexadecanoyl, n-C16:0) => CO2 + Phosphatidylethanolamine (dihexadecanoyl, n-C16:0) in the cytosol. Phosphatidylserine decarboxylase (n-C16:0) (EC 4.1.1.65), encoded by WP_084057657.1.
- Glycerol 3-phosphate + Cis-hexadec-9-enoyl-[acyl-carrier protein] (n-C16:1) => 1-hexadec-9-enoyl-sn-glycerol 3-phosphate + Acyl carrier protein in the cytosol. Glycerol-3-phosphate acyltransferase (C16:1) (EC 2.3.1.15), encoded by WP_084056726.1 or (WP_084056726.1 and WP_084056826.1).
- 1-hexadec-9-enoyl-sn-glycerol 3-phosphate + Cis-hexadec-9-enoyl-[acyl-carrier protein] (n-C16:1) => Acyl carrier protein + 1,2-dihexadec-9-enoyl-sn-glycerol 3-phosphate in the cytosol. 1-hexadec-7-enoyl-sn-glycerol 3-phosphate O-acyltransferase (n-C16:1) (EC 2.3.1.51), encoded by WP_084055612.1 or WP_084057759.1.
- CTP + H+ + 1,2-dihexadec-9-enoyl-sn-glycerol 3-phosphate => CDP-1,2-dihexadec-9-enoylglycerol + Diphosphate in the cytosol. CDP-diacylglycerol synthetase (n-C16:1) (EC 2.7.7.41), encoded by WP_084056689.1 or WP_084057950.1.
- CDP-1,2-dihexadec-9-enoylglycerol + Glycerol 3-phosphate => CMP + H+ + Phosphatidylglycerophosphate (dihexadec-9-enoyl, n-C16:1) in the cytosol. Phosphatidylglycerol synthase (n-C16:1) (EC 2.7.8.5), encoded by WP_084056590.1 or WP_084058901.1.
- H2O + Phosphatidylglycerophosphate (dihexadec-9-enoyl, n-C16:1) => Phosphatidylglycerol (dihexadec-9-enoyl, n-C16:1) + Phosphate in the cytosol. Phosphatidylglycerol phosphate phosphatase (n-C16:1) (EC 3.1.3.27), encoded by WP_084057503.1.
- CDP-1,2-dihexadec-9-enoylglycerol + L-Serine => CMP + H+ + Phosphatidylserine (dihexadec-9-enoyl, n-C16:1) in the cytosol. Phosphatidylserine syntase (n-C16:1) (EC 2.7.8.8), encoded by WP_084057658.1.
- H+ + Phosphatidylserine (dihexadec-9-enoyl, n-C16:1) => CO2 + Phosphatidylethanolamine (dihexadec-9enoyl, n-C16:1) in the cytosol. Phosphatidylserine decarboxylase (n-C16:1) (EC 4.1.1.65), encoded by WP_084057657.1.
- Glycerol 3-phosphate + Octadecanoyl-ACP (n-C18:0ACP) => 1-octadecanoyl-sn-glycerol 3-phosphate + Acyl carrier protein in the cytosol. Glycerol-3-phosphate acyltransferase (C18:0) (EC 2.3.1.15), encoded by WP_084056726.1 or (WP_084056726.1 and WP_084056826.1).
- 1-octadecanoyl-sn-glycerol 3-phosphate + Octadecanoyl-ACP (n-C18:0ACP) => Acyl carrier protein + 1,2-dioctadecanoyl-sn-glycerol 3-phosphate in the cytosol. 1-octadecanoyl-sn-glycerol 3-phosphate O-acyltransferase (n-C18:0) (EC 2.3.1.51), encoded by WP_084055612.1 or WP_084057759.1.
- CTP + H+ + 1,2-dioctadecanoyl-sn-glycerol 3-phosphate => CDP-1,2-dioctadecanoylglycerol + Diphosphate in the cytosol. CDP-diacylglycerol synthetase (n-C18:0) (EC 2.7.7.41), encoded by WP_084056689.1 or WP_084057950.1.
- CDP-1,2-dioctadecanoylglycerol + Glycerol 3-phosphate => CMP + H+ + Phosphatidylglycerophosphate (dioctadecanoyl, n-C18:0) in the cytosol. Phosphatidylglycerol synthase (n-C18:0) (EC 2.7.8.5), encoded by WP_084056590.1 or WP_084058901.1.
- H2O + Phosphatidylglycerophosphate (dioctadecanoyl, n-C18:0) => Phosphatidylglycerol (dioctadecanoyl, n-C18:0) + Phosphate in the cytosol. Phosphatidylglycerol phosphate phosphatase (n-C18:0) (EC 3.1.3.27), encoded by WP_084057503.1.
- CDP-1,2-dioctadecanoylglycerol + L-Serine => CMP + H+ + Phosphatidylserine (dioctadecanoyl, n-C18:0) in the cytosol. Phosphatidylserine syntase (n-C18:0) (EC 2.7.8.8), encoded by WP_084057658.1.
- H+ + Phosphatidylserine (dioctadecanoyl, n-C18:0) => CO2 + Phosphatidylethanolamine (dioctadecanoyl, n-C18:0) in the cytosol. Phosphatidylserine decarboxylase (n-C18:0) (EC 4.1.1.65), encoded by WP_084057657.1.
- Glycerol 3-phosphate + Cis-octadec-11-enoyl-[acyl-carrier protein] (n-C18:1) => 1-octadec-11-enoyl-sn-glycerol 3-phosphate + Acyl carrier protein in the cytosol. Glycerol-3-phosphate acyltransferase (C18:1) (EC 2.3.1.15), encoded by WP_084056726.1 or (WP_084056726.1 and WP_084056826.1).
- 1-octadec-11-enoyl-sn-glycerol 3-phosphate + Cis-octadec-11-enoyl-[acyl-carrier protein] (n-C18:1) => Acyl carrier protein + 1,2-dioctadec-11-enoyl-sn-glycerol 3-phosphate in the cytosol. 1-octadec-7-enoyl-sn-glycerol 3-phosphate O-acyltransferase (n-C18:1) (EC 2.3.1.51), encoded by WP_084055612.1 or WP_084057759.1.
- CTP + H+ + 1,2-dioctadec-11-enoyl-sn-glycerol 3-phosphate => CDP-1,2-dioctadec-11-enoylglycerol + Diphosphate in the cytosol. CDP-diacylglycerol synthetase (n-C18:1) (EC 2.7.7.41), encoded by WP_084056689.1 or WP_084057950.1.
- CDP-1,2-dioctadec-11-enoylglycerol + Glycerol 3-phosphate => CMP + H+ + Phosphatidylglycerophosphate (dioctadec-11-enoyl, n-C18:1) in the cytosol. Phosphatidylglycerol synthase (n-C18:1) (EC 2.7.8.5), encoded by WP_084056590.1 or WP_084058901.1.
- H2O + Phosphatidylglycerophosphate (dioctadec-11-enoyl, n-C18:1) => Phosphatidylglycerol (dioctadec-11-enoyl, n-C18:1) + Phosphate in the cytosol. Phosphatidylglycerol phosphate phosphatase (n-C18:1) (EC 3.1.3.27), encoded by WP_084057503.1.
- CDP-1,2-dioctadec-11-enoylglycerol + L-Serine => CMP + H+ + Phosphatidylserine (dioctadec-11-enoyl, n-C18:1) in the cytosol. Phosphatidylserine syntase (n-C18:1) (EC 2.7.8.8), encoded by WP_084057658.1.
- H+ + Phosphatidylserine (dioctadec-11-enoyl, n-C18:1) => CO2 + Phosphatidylethanolamine (dioctadec-11-enoyl, n-C18:1) in the cytosol. Phosphatidylserine decarboxylase (n-C18:1) (EC 4.1.1.65), encoded by WP_084057657.1.
- Glycerol 3-phosphate + NAD+ <=> Dihydroxyacetone phosphate + H+ + NADH in the cytosol. Glycerol-3-phosphate dehydrogenase (NAD) (EC 1.1.1.94), encoded by WP_084055836.1 or WP_084057499.1.
- 2-Acyl-sn-glycero-3-phosphoethanolamine (n-C14:0) + H2O => Sn-Glycero-3-phosphoethanolamine + H+ + Tetradecanoate (n-C14:0) in the cytosol. Lysophospholipase L2 (2-acylglycerophosphoethanolamine, n-C14:0), no gene assigned.
- 2-Acyl-sn-glycero-3-phosphoethanolamine (n-C14:1) + H2O => Sn-Glycero-3-phosphoethanolamine + H+ + Tetradecenoate (n-C14:1) in the cytosol. Lysophospholipase L2 (2-acylglycerophosphoethanolamine, n-C14:1), no gene assigned.
- 2-Acyl-sn-glycero-3-phosphoethanolamine (n-C16:0) + H2O => Sn-Glycero-3-phosphoethanolamine + H+ + Hexadecanoate (n-C16:0) in the cytosol. Lysophospholipase L2 (2-acylglycerophosphoethanolamine, n-C16:0) (EC 3.1.1.5), no gene assigned.
- 2-Acyl-sn-glycero-3-phosphoethanolamine (n-C18:1) + H2O => Sn-Glycero-3-phosphoethanolamine + H+ + Octadecenoate (n-C18:1) in the cytosol. Lysophospholipase L2 (2-acylglycerophosphoethanolamine, n-C18:1), no gene assigned.
- H2O + Phosphatidylglycerophosphate (didodecanoyl, n-C12:0) => Phosphatidylglycerol (didodecanoyl, n-C12:0) + Phosphate in the periplasm. Phosphatidylglycerol phosphate phosphatase (periplasm, n-C14:0) (EC 3.1.3.27), encoded by WP_084057503.1.
- 2 Phosphatidylglycerol (didodecanoyl, n-C12:0) <=> Cardiolipin (tetradodecanoyl, n-C12:0) + Glycerol in the periplasm. Cardiolipin synthase (periplasmic, n-C12:0), no gene assigned.
- Cardiolipin (tetradodecanoyl, n-C12:0) + H2O => H+ + 1,2-didodecanoyl-sn-glycerol 3-phosphate + Phosphatidylglycerol (didodecanoyl, n-C12:0) in the periplasm. Cardiolipin hydrolase (periplasm, n-C12:0), no gene assigned.
- H2O + 1,2-didodecanoyl-sn-glycerol 3-phosphate => 1-dodecanoyl-sn-glycerol 3-phosphate + Dodecanoate (n-C12:0) + H+ in the periplasm. Phospholipase A2 (phosphatidate, n-C12:0) (periplasm) (EC 3.1.1.4), no gene assigned.
- 1-dodecanoyl-sn-glycerol 3-phosphate + H2O => Dodecanoate (n-C12:0) + Glycerol 3-phosphate + H+ in the periplasm. Lysophospholipase L1 (2-acylglycerophosphotidate, n-C12:0) (periplasm) (EC 3.1.1.5), no gene assigned.
- H2O + Phosphatidylglycerol (didodecanoyl, n-C12:0) => 2-Acyl-sn-glycero-3-phosphoglycerol (n-C12:0) + Dodecanoate (n-C12:0) + H+ in the periplasm. Phospholipase A1 (phosphatidylglycerol, n-C12:0) (periplasm), no gene assigned.
- 2 Phosphatidylglycerol (ditetradecanoyl, n-C14:0) <=> Cardiolipin (tetratetradecanoyl, n-C14:0) + Glycerol in the periplasm. Cardiolipin synthase (periplasmic, n-C14:0), no gene assigned.
- Cardiolipin (tetratetradecanoyl, n-C14:0) + H2O => H+ + 1,2-ditetradecanoyl-sn-glycerol 3-phosphate + Phosphatidylglycerol (ditetradecanoyl, n-C14:0) in the periplasm. Cardiolipin hydrolase (periplasm, n-C14:0), no gene assigned.
- H2O + 1,2-ditetradecanoyl-sn-glycerol 3-phosphate => 1-tetradecanoyl-sn-glycerol 3-phosphate + H+ + Tetradecanoate (n-C14:0) in the periplasm. Phospholipase A2 (phosphatidate, n-C14:0) (periplasm) (EC 3.1.1.4), no gene assigned.
- 1-tetradecanoyl-sn-glycerol 3-phosphate + H2O => Glycerol 3-phosphate + H+ + Tetradecanoate (n-C14:0) in the periplasm. Lysophospholipase L1 (2-acylglycerophosphotidate, n-C14:0) (periplasm) (EC 3.1.1.5), no gene assigned.
- H2O + Phosphatidylglycerol (ditetradecanoyl, n-C14:0) => 2-Acyl-sn-glycero-3-phosphoglycerol (n-C14:0) + H+ + Tetradecanoate (n-C14:0) in the periplasm. Phospholipase A1 (phosphatidylglycerol, n-C14:0) (periplasm), no gene assigned.
- 2 Phosphatidylglycerol (ditetradec-7-enoyl, n-C14:1) <=> Cardiolipin (tetratetradec-7-enoyl, n-C14:1) + Glycerol in the periplasm. Cardiolipin synthase (periplasmic, n-C14:1), no gene assigned.
- Cardiolipin (tetratetradec-7-enoyl, n-C14:1) + H2O => H+ + 1,2-ditetradec-7-enoyl-sn-glycerol 3-phosphate + Phosphatidylglycerol (ditetradec-7-enoyl, n-C14:1) in the periplasm. Cardiolipin hydrolase (periplasm, n-C14:1), no gene assigned.
- H2O + 1,2-ditetradec-7-enoyl-sn-glycerol 3-phosphate => 1-tetradec-7-enoyl-sn-glycerol 3-phosphate + H+ + Tetradecenoate (n-C14:1) in the periplasm. Phospholipase A2 (phosphatidate, n-C14:1) (periplasm) (EC 3.1.1.4), no gene assigned.
- 1-tetradec-7-enoyl-sn-glycerol 3-phosphate + H2O => Glycerol 3-phosphate + H+ + Tetradecenoate (n-C14:1) in the periplasm. Lysophospholipase L1 (2-acylglycerophosphotidate, n-C14:1) (periplasm) (EC 3.1.1.5), no gene assigned.
- H2O + Phosphatidylglycerol (ditetradec-7-enoyl, n-C14:1) => 2-Acyl-sn-glycero-3-phosphoglycerol (n-C14:1) + H+ + Tetradecenoate (n-C14:1) in the periplasm. Phospholipase A1 (phosphatidylglycerol, n-C14:1) (periplasm), no gene assigned.
- 2 Phosphatidylglycerol (dihexadecanoyl, n-C16:0) <=> Cardiolipin (tetrahexadecanoyl, n-C16:0) + Glycerol in the periplasm. Cardiolipin synthase (periplasmic, n-C16:0), no gene assigned.
- Cardiolipin (tetrahexadecanoyl, n-C16:0) + H2O => H+ + 1,2-dihexadecanoyl-sn-glycerol 3-phosphate + Phosphatidylglycerol (dihexadecanoyl, n-C16:0) in the periplasm. Cardiolipin hydrolase (periplasm, n-C16:0), no gene assigned.
- H2O + 1,2-dihexadecanoyl-sn-glycerol 3-phosphate => 1-hexadecanoyl-sn-glycerol 3-phosphate + H+ + Hexadecanoate (n-C16:0) in the periplasm. Phospholipase A2 (phosphatidate, n-C16:0) (periplasm) (EC 3.1.1.4), no gene assigned.
- 1-hexadecanoyl-sn-glycerol 3-phosphate + H2O => Glycerol 3-phosphate + H+ + Hexadecanoate (n-C16:0) in the periplasm. Lysophospholipase L1 (2-acylglycerophosphotidate, n-C16:0) (periplasm) (EC 3.1.1.5), no gene assigned.
- H2O + Phosphatidylglycerol (dihexadecanoyl, n-C16:0) => 2-Acyl-sn-glycero-3-phosphoglycerol (n-C16:0) + H+ + Hexadecanoate (n-C16:0) in the periplasm. Phospholipase A1 (phosphatidylglycerol, n-C16:0) (periplasm), no gene assigned.
- 2 Phosphatidylglycerol (dihexadec-9-enoyl, n-C16:1) <=> Cardiolipin (tetrahexadec-9-enoyl, n-C16:1) + Glycerol in the periplasm. Cardiolipin synthase (periplasmic, n-C16:1), no gene assigned.
- Cardiolipin (tetrahexadec-9-enoyl, n-C16:1) + H2O => H+ + 1,2-dihexadec-9-enoyl-sn-glycerol 3-phosphate + Phosphatidylglycerol (dihexadec-9-enoyl, n-C16:1) in the periplasm. Cardiolipin hydrolase (periplasm, n-C16:1), no gene assigned.
- H2O + 1,2-dihexadec-9-enoyl-sn-glycerol 3-phosphate => 1-hexadec-9-enoyl-sn-glycerol 3-phosphate + H+ + Hexadecenoate (n-C16:1) in the periplasm. Phospholipase A2 (phosphatidate, n-C16:1) (periplasm), no gene assigned.
- 1-hexadec-9-enoyl-sn-glycerol 3-phosphate + H2O => Glycerol 3-phosphate + H+ + Hexadecenoate (n-C16:1) in the periplasm. Lysophospholipase L1 (2-acylglycerophosphotidate, n-C16:1) (periplasm), no gene assigned.
- 2 Phosphatidylglycerol (dioctadecanoyl, n-C18:0) <=> Cardiolipin (tetraoctadecanoyl, n-C18:0) + Glycerol in the periplasm. Cardiolipin synthase (periplasmic, n-C18:0), no gene assigned.
- Cardiolipin (tetraoctadecanoyl, n-C18:0) + H2O => H+ + 1,2-dioctadecanoyl-sn-glycerol 3-phosphate + Phosphatidylglycerol (dioctadecanoyl, n-C18:0) in the periplasm. Cardiolipin hydrolase (periplasm, n-C18:0), no gene assigned.
- H2O + 1,2-dioctadecanoyl-sn-glycerol 3-phosphate => 1-octadecanoyl-sn-glycerol 3-phosphate + H+ + Octadecanoate (n-C18:0) in the periplasm. Phospholipase A2 (phosphatidate, n-C18:0) (periplasm) (EC 3.1.1.4), no gene assigned.
- 1-octadecanoyl-sn-glycerol 3-phosphate + H2O => Glycerol 3-phosphate + H+ + Octadecanoate (n-C18:0) in the periplasm. Lysophospholipase L1 (2-acylglycerophosphotidate, n-C18:0) (periplasm) (EC 3.1.1.5), no gene assigned.
- H2O + Phosphatidylglycerol (dioctadecanoyl, n-C18:0) => 2-Acyl-sn-glycero-3-phosphoglycerol (n-C18:0) + H+ + Octadecanoate (n-C18:0) in the periplasm. Phospholipase A1 (phosphatidylglycerol, n-C18:0) (periplasm), no gene assigned.
- 2 Phosphatidylglycerol (dioctadec-11-enoyl, n-C18:1) <=> Cardiolipin (tetraoctadec-11-enoyl, n-C18:1) + Glycerol in the periplasm. Cardiolipin synthase (periplasmic, n-C18:1), no gene assigned.
- Cardiolipin (tetraoctadec-11-enoyl, n-C18:1) + H2O => H+ + 1,2-dioctadec-11-enoyl-sn-glycerol 3-phosphate + Phosphatidylglycerol (dioctadec-11-enoyl, n-C18:1) in the periplasm. Cardiolipin hydrolase (periplasm, n-C18:1), no gene assigned.
- H2O + 1,2-dioctadec-11-enoyl-sn-glycerol 3-phosphate => 1-octadec-11-enoyl-sn-glycerol 3-phosphate + H+ + Octadecenoate (n-C18:1) in the periplasm. Phospholipase A2 (phosphatidate, n-C18:1) (periplasm), no gene assigned.
- 1-octadec-11-enoyl-sn-glycerol 3-phosphate + H2O => Glycerol 3-phosphate + H+ + Octadecenoate (n-C18:1) in the periplasm. Lysophospholipase L1 (2-acylglycerophosphotidate, n-C18:1) (periplasm), no gene assigned.
- H2O + Phosphatidylglycerol (dioctadec-11-enoyl, n-C18:1) => 2-Acyl-sn-glycero-3-phosphoglycerol (n-C18:1) + H+ + Octadecenoate (n-C18:1) in the periplasm. Phospholipase A1 (phosphatidylglycerol, n-C18:1) (periplasm), no gene assigned.
- H2O + Phosphatidylglycerophosphate (ditetradecanoyl, n-C14:0) => Phosphatidylglycerol (ditetradecanoyl, n-C14:0) + Phosphate in the periplasm. Phosphatidylglycerol phosphate phosphatase (periplasm, n-C14:0), encoded by WP_084057503.1.
- H2O + Phosphatidylglycerophosphate (ditetradec-7-enoyl, n-C14:1) => Phosphatidylglycerol (ditetradec-7-enoyl, n-C14:1) + Phosphate in the periplasm. Phosphatidylglycerol phosphate phosphatase (periplasm, n-C14:1), encoded by WP_084057503.1.
- H2O + Phosphatidylglycerophosphate (dihexadecanoyl, n-C16:0) => Phosphatidylglycerol (dihexadecanoyl, n-C16:0) + Phosphate in the periplasm. Phosphatidylglycerol phosphate phosphatase (periplasm, n-C16:0) (EC 3.1.3.27), encoded by WP_084057503.1.
- H2O + Phosphatidylglycerophosphate (dihexadec-9-enoyl, n-C16:1) => Phosphatidylglycerol (dihexadec-9-enoyl, n-C16:1) + Phosphate in the periplasm. Phosphatidylglycerol phosphate phosphatase (periplasm, n-C16:1) (EC 3.1.3.27), encoded by WP_084057503.1.
- H2O + Phosphatidylglycerophosphate (dioctadecanoyl, n-C18:0) => Phosphatidylglycerol (dioctadecanoyl, n-C18:0) + Phosphate in the periplasm. Phosphatidylglycerol phosphate phosphatase (periplasm, n-C18:0) (EC 3.1.3.27), encoded by WP_084057503.1.
- H2O + Phosphatidylglycerophosphate (dioctadec-11-enoyl, n-C18:1) => Phosphatidylglycerol (dioctadec-11-enoyl, n-C18:1) + Phosphate in the periplasm. Phosphatidylglycerol phosphate phosphatase (periplasm, n-C18:1) (EC 3.1.3.27), encoded by WP_084057503.1.
- H2O + Phosphatidylethanolamine (didodecanoyl, n-C12:0) => 2-Acyl-sn-glycero-3-phosphoethanolamine (n-C12:0) + Dodecanoate (n-C12:0) + H+ in the periplasm. Phospholipase A1 (phosphatidylethanolamine, n-C12:0) (periplasm), no gene assigned.
- H2O + Phosphatidylethanolamine (ditetradecanoyl, n-C14:0) => 2-Acyl-sn-glycero-3-phosphoethanolamine (n-C14:0) + H+ + Tetradecanoate (n-C14:0) in the periplasm. Phospholipase A1 (phosphatidylethanolamine, n-C14:0) (periplasm), no gene assigned.
- H2O + Phosphatidylethanolamine (ditetradec-7-enoyl, n-C14:1) => 2-Acyl-sn-glycero-3-phosphoethanolamine (n-C14:1) + H+ + Tetradecenoate (n-C14:1) in the periplasm. Phospholipase A1 (phosphatidylethanolamine, n-C14:1) (periplasm), no gene assigned.
- H2O + Phosphatidylethanolamine (dihexadecanoyl, n-C16:0) => 2-Acyl-sn-glycero-3-phosphoethanolamine (n-C16:0) + H+ + Hexadecanoate (n-C16:0) in the periplasm. Phospholipase A1 (phosphatidylethanolamine, n-C16:0) (periplasm) (EC 3.1.1.32), no gene assigned.
- H2O + Phosphatidylethanolamine (dioctadec-11-enoyl, n-C18:1) => 2-Acyl-sn-glycero-3-phosphoethanolamine (n-C18:1) + H+ + Octadecenoate (n-C18:1) in the periplasm. Phospholipase A1 (phosphatidylethanolamine, n-C18:1) (periplasm), no gene assigned.
- H2O + Phosphatidylethanolamine (dihexadec-9enoyl, n-C16:1) => 1-Acyl-sn-glycero-3-phosphoethanolamine (n-C16:1) + H+ + Hexadecenoate (n-C16:1) in the periplasm. Phospholipase A2 (phosphatidylethanolamine, n-C16:1) (periplasm), no gene assigned.
- 1-Acyl-sn-glycero-3-phosphoethanolamine (n-C16:1) + H2O => Sn-Glycero-3-phosphoethanolamine + H+ + Hexadecenoate (n-C16:1) in the periplasm. Lysophospholipase L1 (2-acylglycerophosphoethanolamine, n-C16:1) (periplasm), no gene assigned.
- H2O + Phosphatidylethanolamine (dioctadecanoyl, n-C18:0) => 1-Acyl-sn-glycero-3-phosphoethanolamine (n-C18:0) + H+ + Octadecanoate (n-C18:0) in the periplasm. Phospholipase A2 (phosphatidylethanolamine, n-C18:0) (periplasm), no gene assigned.
- 1-Acyl-sn-glycero-3-phosphoethanolamine (n-C18:0) + H2O => Sn-Glycero-3-phosphoethanolamine + H+ + Octadecanoate (n-C18:0) in the periplasm. Lysophospholipase L1 (2-acylglycerophosphoethanolamine, n-C18:0) (periplasm), no gene assigned.
- 5 H+ + 3 NADH + Sulfite => 3 H2O + Hydrogen sulfide + 3 NAD+ in the cytosol. Sulfite reductase, no gene assigned.

Genes: WP_084055612.1, WP_084056367.1, WP_084057759.1, WP_084057180.1, WP_084056689.1, WP_084057950.1, WP_084056726.1, WP_084056826.1, WP_084055836.1, WP_084057499.1, WP_084057266.1, WP_084057503.1, WP_084056590.1, WP_084058901.1, WP_084057657.1, WP_084057658.1